Pyridoxal 5'-phosphate salvage in Murinocardiopsis flavida

Class: Cofactor metabolism. Proteins placed by automatic annotation (unreviewed entries).

Sub-pathway: pyridoxal 5'-phosphate from pyridoxine 5'-phosphate
Step 1 of 1: pyridoxal 5'-phosphate synthase (EC 1.4.3.5). Genes: pdxH (CLV63_103416, A0A2P8DR50)
  pyridoxine 5'-phosphate + O2 = pyridoxal 5'-phosphate + H2O2 [RHEA:15149]
  pyridoxamine 5'-phosphate + O2 + H2O = pyridoxal 5'-phosphate + H2O2 + NH4(+) [RHEA:15817]
